TP53 Regulates Transcription of Cell Cycle Genes

Organism: Danio rerio
Source: Reactome R-DRE-6791312; GO: DNA damage response, signal transduction by p53 class mediator (GO:0030330)

Inferred computationally, by protein orthology, from the curated human pathway; names of forms and residue numbers follow that pathway's proteins.

Parent pathway: Transcriptional Regulation by TP53
Sub-pathways:
- TP53 regulates transcription of additional cell cycle genes whose exact role in the p53 pathway remain uncertain
- TP53 Regulates Transcription of Genes Involved in G1 Cell Cycle Arrest
- TP53 Regulates Transcription of Genes Involved in G2 Cell Cycle Arrest

PMID: 22802529, 20531387, 17146433, 11574543, 20352051, 8242752, 24096481, 24739573, 19276069, 26122615, 9659898, 11896574, 14968113, 18337750, 10891498, 20817677, 18431400, 16772293, 23485469, 11814693, 16140933, 8242751, 22252318, 12897130, 8944033, 22172947, 15574328, 9184226, 7973727, 10524633, 15186775, 9712883, 12692263, 17719541, 18719709, 22802528, 9671765, 16160013, 11812999, 20460379, 7784094, 23236473, 9780002

Members (sub-pathways included) (33): E7FCY1, LOC100004321, aurka, btg2, ccna1, ccna2, ccnb1, ccne1, ccne2, cdc25b, cdk1, cdk2, cdkn1ba, cnot1, cnot10, cnot11, cnot3b, cnot4b, cnot6a, cnot6l, cnot7, cnot8, cnot9, e2f7, e2f8, gadd45aa, npm1a, pcna, plk2b, plk3, tnks1bp1, ywhaqa, ywhaqb